MapMan bin: Nutrient uptake > metal homeostasis > iron
Species: Eragrostis curvula
Database: MapMan bin assignment (PLAZA 5.0)
Identifier: 25.4.2
Parent bin: Nutrient uptake > metal homeostasis
Child terms with annotated genes: Nutrient uptake > metal homeostasis > iron > regulation (33); Nutrient uptake > metal homeostasis > iron > chelation-based strategy uptake (42); Nutrient uptake > metal homeostasis > iron > iron storage (8); Nutrient uptake > metal homeostasis > iron > long-distance iron transport (13)

Nutrient uptake > metal homeostasis > iron > regulation (33):
EJB05_26806 EJB05_04776 EJB05_37385 EJB05_05259 EJB05_37408 EJB05_35812 EJB05_37409 EJB05_37384 EJB05_13131 EJB05_06331 EJB05_17369 EJB05_18766 EJB05_26905 EJB05_36583 EJB05_25478 EJB05_21807 EJB05_05247 EJB05_11073 EJB05_09154 EJB05_09893 EJB05_42961 EJB05_00091 EJB05_55247 EJB05_05255 EJB05_43151
EJB05_12082 EJB05_05266 EJB05_42245 EJB05_12100 EJB05_05256 EJB05_58031 EJB05_21818 EJB05_05258

Nutrient uptake > metal homeostasis > iron > chelation-based strategy uptake (42):
EJB05_20553, EJB05_53488, EJB05_20653, EJB05_52722, EJB05_39220, EJB05_10429, EJB05_37497, EJB05_37508, EJB05_38646, EJB05_40128, EJB05_21270, EJB05_38528, EJB05_39201, EJB05_44705, EJB05_37528, EJB05_38639, EJB05_25484, EJB05_01354, EJB05_20550, EJB05_06411, EJB05_10428, EJB05_34661, EJB05_44701, EJB05_44691, EJB05_18643,
EJB05_20678, EJB05_00015, EJB05_38648, EJB05_44699, EJB05_37526, EJB05_53489, EJB05_15091, EJB05_32804, EJB05_52146, EJB05_37544, EJB05_44708, EJB05_07410, EJB05_38527, EJB05_54756, EJB05_38529, EJB05_34660, EJB05_20551

Nutrient uptake > metal homeostasis > iron > iron storage (8):
EJB05_03584, EJB05_30042, EJB05_30075, EJB05_30135, EJB05_41663, EJB05_42931, EJB05_52543, EJB05_54525

Nutrient uptake > metal homeostasis > iron > long-distance iron transport (13):
EJB05_02272, EJB05_02286, EJB05_07526, EJB05_17946, EJB05_17947, EJB05_17993, EJB05_19445, EJB05_22387, EJB05_23526, EJB05_29465, EJB05_30126, EJB05_41253, EJB05_41255
